Lipid metabolism > glycerolipid biosynthesis > phosphatidylethanolamine > mitochondrial phosphatidylserine decarboxylation pathway
Actinidia chinensis, MapMan bin assignment (PLAZA 5.0)

Identifier: 5.2.4.3
Parent bin: Lipid metabolism > glycerolipid biosynthesis > phosphatidylethanolamine
Child terms with annotated genes: Lipid metabolism > glycerolipid biosynthesis > phosphatidylethanolamine > mitochondrial phosphatidylserine decarboxylation pathway > phosphatidylserine-transfer-dependent route (3); Lipid metabolism > glycerolipid biosynthesis > phosphatidylethanolamine > mitochondrial phosphatidylserine decarboxylation pathway > membrane juxtaposition-dependent route (4); Lipid metabolism > glycerolipid biosynthesis > phosphatidylethanolamine > mitochondrial phosphatidylserine decarboxylation pathway > phosphatidylserine decarboxylase (4)

Lipid metabolism > glycerolipid biosynthesis > phosphatidylethanolamine > mitochondrial phosphatidylserine decarboxylation pathway > phosphatidylserine-transfer-dependent route (3):
- Actinidia16309
- Actinidia25707
- Actinidia28459

Lipid metabolism > glycerolipid biosynthesis > phosphatidylethanolamine > mitochondrial phosphatidylserine decarboxylation pathway > membrane juxtaposition-dependent route (4):
Actinidia03516, Actinidia29414, Actinidia36610, Actinidia38495

Lipid metabolism > glycerolipid biosynthesis > phosphatidylethanolamine > mitochondrial phosphatidylserine decarboxylation pathway > phosphatidylserine decarboxylase (4):
- Actinidia02144
- Actinidia02145
- Actinidia14414
- Actinidia14415
